EIF5A hypusination in Prunus persica

Class: Protein modification. Proteins placed by automatic annotation (unreviewed entries).

Member: deoxyhypusine monooxygenase (EC 1.14.99.29). Genes: PRUPE_8G227700 (M5W1C0)
  [eIF5A protein]-deoxyhypusine + AH2 + O2 = [eIF5A protein]-hypusine + A + H2O [RHEA:14101]
